Purine metabolism - Aerococcus urinae
KEGG pathway aun00230
Organism: Aerococcus urinae (Prokaryotes > Bacteria > Bacilli > Aerococcus)
Projected from a reference pathway through KEGG orthologs, so not all of it need apply to this organism.
Only part of this genome's gene assignments is listed here.
Class: Metabolism > Nucleotide metabolism

De novo purine biosynthesis, PRPP + glutamine => IMP (module M00048, complete in this genome)
1) 5-Phospho-alpha-D-ribose 1-diphosphate + L-Glutamine => 5-Phosphoribosylamine. 5-Phosphoribosylamine + Diphosphate + L-Glutamate <=> L-Glutamine + 5-Phospho-alpha-D-ribose 1-diphosphate + H2O (R01072, EC 2.4.2.14). Catalysed by amidophosphoribosyltransferase: AWM73_05065.
2) 5-Phosphoribosylamine => 5'-Phosphoribosylglycinamide. ATP + 5-Phosphoribosylamine + Glycine <=> ADP + Orthophosphate + 5'-Phosphoribosylglycinamide (R04144, EC 6.3.4.13). Catalysed by phosphoribosylamine---glycine ligase: AWM73_05045.
3) 5'-Phosphoribosylglycinamide => 5'-Phosphoribosyl-N-formylglycinamide. 10-Formyltetrahydrofolate + 5'-Phosphoribosylglycinamide <=> Tetrahydrofolate + 5'-Phosphoribosyl-N-formylglycinamide (R04325, EC 2.1.2.2). Catalysed by phosphoribosylglycinamide formyltransferase 1: AWM73_05055.
4) 5'-Phosphoribosyl-N-formylglycinamide => 2-(Formamido)-N1-(5'-phosphoribosyl)acetamidine. ATP + 5'-Phosphoribosyl-N-formylglycinamide + L-Glutamine + H2O <=> ADP + Orthophosphate + 2-(Formamido)-N1-(5'-phosphoribosyl)acetamidine + L-Glutamate (R04463, EC 6.3.5.3). Catalysed by phosphoribosylformylglycinamidine synthase subunit PurS: AWM73_05080; phosphoribosylformylglycinamidine synthase subunit PurQ / glutaminase: AWM73_05075; phosphoribosylformylglycinamidine synthase subunit PurL: AWM73_05070.
5) 2-(Formamido)-N1-(5'-phosphoribosyl)acetamidine => Aminoimidazole ribotide. ATP + 2-(Formamido)-N1-(5'-phosphoribosyl)acetamidine <=> ADP + Orthophosphate + Aminoimidazole ribotide (R04208, EC 6.3.3.1). Catalysed by phosphoribosylformylglycinamidine cyclo-ligase: AWM73_05060.
6) Aminoimidazole ribotide => 5-Carboxyamino-1-(5-phospho-D-ribosyl)imidazole. ATP + Aminoimidazole ribotide + HCO3- <=> ADP + Orthophosphate + 5-Carboxyamino-1-(5-phospho-D-ribosyl)imidazole (R07404, EC 6.3.4.18). Catalysed by 5-(carboxyamino)imidazole ribonucleotide synthase: AWM73_05090.
7) 5-Carboxyamino-1-(5-phospho-D-ribosyl)imidazole <=> 1-(5-Phospho-D-ribosyl)-5-amino-4-imidazolecarboxylate (R07405, EC 5.4.99.18). Catalysed by 5-(carboxyamino)imidazole ribonucleotide mutase: AWM73_05095.
8) 1-(5-Phospho-D-ribosyl)-5-amino-4-imidazolecarboxylate <=> 1-(5'-Phosphoribosyl)-5-amino-4-(N-succinocarboxamide)-imidazole. ATP + 1-(5-Phospho-D-ribosyl)-5-amino-4-imidazolecarboxylate + L-Aspartate <=> ADP + Orthophosphate + 1-(5'-Phosphoribosyl)-5-amino-4-(N-succinocarboxamide)-imidazole (R04591, EC 6.3.2.6). Catalysed by phosphoribosylaminoimidazole-succinocarboxamide synthase: AWM73_05085.
9) 1-(5'-Phosphoribosyl)-5-amino-4-(N-succinocarboxamide)-imidazole <=> 1-(5'-Phosphoribosyl)-5-amino-4-imidazolecarboxamide. 1-(5'-Phosphoribosyl)-5-amino-4-(N-succinocarboxamide)-imidazole <=> Fumarate + 1-(5'-Phosphoribosyl)-5-amino-4-imidazolecarboxamide (R04559, EC 4.3.2.2). Catalysed by adenylosuccinate lyase: AWM73_00925, AWM73_05040.
10) 1-(5'-Phosphoribosyl)-5-amino-4-imidazolecarboxamide => 1-(5'-Phosphoribosyl)-5-formamido-4-imidazolecarboxamide. 10-Formyltetrahydrofolate + 1-(5'-Phosphoribosyl)-5-amino-4-imidazolecarboxamide <=> Tetrahydrofolate + 1-(5'-Phosphoribosyl)-5-formamido-4-imidazolecarboxamide (R04560, EC 2.1.2.3). Catalysed by phosphoribosylaminoimidazolecarboxamide formyltransferase / IMP cyclohydrolase: purH (AWM73_05050).
11) 1-(5'-Phosphoribosyl)-5-formamido-4-imidazolecarboxamide <=> IMP. IMP + H2O <=> 1-(5'-Phosphoribosyl)-5-formamido-4-imidazolecarboxamide (R01127, EC 3.5.4.10). Catalysed by phosphoribosylaminoimidazolecarboxamide formyltransferase / IMP cyclohydrolase: purH.

Guanine ribonucleotide biosynthesis, IMP => GDP,GTP (module M00050, partly present)
1) IMP => Xanthosine 5'-phosphate. IMP + NAD+ + H2O <=> Xanthosine 5'-phosphate + NADH + H+ (R01130, EC 1.1.1.205). Catalysed by IMP dehydrogenase: AWM73_02705.
2) Xanthosine 5'-phosphate => GMP. ATP + Xanthosine 5'-phosphate + Ammonia <=> AMP + Diphosphate + GMP (R01230, EC 6.3.5.2). Catalysed by GMP synthase (glutamine-hydrolysing): AWM73_05740. Alternatively: ATP + Xanthosine 5'-phosphate + L-Glutamine + H2O <=> AMP + Diphosphate + GMP + L-Glutamate (R01231, EC 6.3.5.2). Catalysed by GMP synthase (glutamine-hydrolysing): AWM73_05740.
3) GMP <=> GDP. ATP + GMP <=> ADP + GDP (R00332, EC 2.7.4.8). Catalysed by guanylate kinase: AWM73_02100.
4) GDP <=> GTP. Reaction R00330.

Adenine ribonucleotide biosynthesis, IMP => ADP,ATP (module M00049, partly present)
1) IMP => N6-(1,2-Dicarboxyethyl)-AMP. GTP + IMP + L-Aspartate <=> GDP + Orthophosphate + N6-(1,2-Dicarboxyethyl)-AMP (R01135, EC 6.3.4.4). Catalysed by adenylosuccinate synthase: AWM73_00920.
2) N6-(1,2-Dicarboxyethyl)-AMP => AMP. N6-(1,2-Dicarboxyethyl)-AMP <=> Fumarate + AMP (R01083, EC 4.3.2.2). Catalysed by adenylosuccinate lyase: AWM73_00925, AWM73_05040.
3) AMP <=> ADP. ATP + AMP <=> 2 ADP (R00127, EC 2.7.4.3). Catalysed by adenylate kinase: AWM73_06870.
4) ADP <=> ATP. Reaction R00331.

Guanine ribonucleotide degradation, GMP => Urate (module M00959, partly present)
1) GMP => Guanosine. Reaction R01227.
2) Guanosine <=> Guanine. Guanosine + Orthophosphate <=> Guanine + alpha-D-Ribose 1-phosphate (R02147, EC 2.4.2.1). Catalysed by purine-nucleoside/S-methyl-5'-thioadenosine phosphorylase / adenosine deaminase: AWM73_00175.
3) Guanine => Xanthine. Guanine + H2O <=> Xanthine + Ammonia (R01676, EC 3.5.4.3). Catalysed by guanine deaminase: AWM73_08465.
4) Xanthine => Urate. Reaction R02103 or R02107.

Further reactions
- Adenosine => Inosine. Adenosine + H2O <=> Inosine + Ammonia (R01560, EC 3.5.4.4). Catalysed by purine-nucleoside/S-methyl-5'-thioadenosine phosphorylase / adenosine deaminase: AWM73_00175.
- Inosine <=> Hypoxanthine. Inosine + Orthophosphate <=> Hypoxanthine + alpha-D-Ribose 1-phosphate (R01863, EC 2.4.2.1). Catalysed by purine-nucleoside/S-methyl-5'-thioadenosine phosphorylase / adenosine deaminase: AWM73_00175.
- D-Ribose 5-phosphate => 5-Phospho-alpha-D-ribose 1-diphosphate. ATP + D-Ribose 5-phosphate <=> AMP + 5-Phospho-alpha-D-ribose 1-diphosphate (R01049, EC 2.7.6.1). Catalysed by ribose-phosphate pyrophosphokinase: AWM73_07080.
- 1-(5'-Phosphoribosyl)-5-amino-4-imidazolecarboxamide <=> 5-Amino-4-imidazolecarboxyamide. 1-(5'-Phosphoribosyl)-5-amino-4-imidazolecarboxamide + Diphosphate <=> 5-Amino-4-imidazolecarboxyamide + 5-Phospho-alpha-D-ribose 1-diphosphate (R04378, EC 2.4.2.7). Catalysed by adenine phosphoribosyltransferase: AWM73_04610.
- Hypoxanthine => IMP. IMP + Diphosphate <=> Hypoxanthine + 5-Phospho-alpha-D-ribose 1-diphosphate (R01132, EC 2.4.2.8). Catalysed by hypoxanthine phosphoribosyltransferase: AWM73_04060, AWM73_07040.
- dAMP <=> dADP. ATP + dAMP <=> ADP + dADP (R01547, EC 2.7.4.3). Catalysed by adenylate kinase: AWM73_06870.
- AMP <=> Adenine. AMP + Diphosphate <=> Adenine + 5-Phospho-alpha-D-ribose 1-diphosphate (R00190, EC 2.4.2.7). Catalysed by adenine phosphoribosyltransferase: AWM73_04610.
- Adenosine <=> Adenine. Adenosine + Orthophosphate <=> Adenine + alpha-D-Ribose 1-phosphate (R01561, EC 2.4.2.1). Catalysed by purine-nucleoside/S-methyl-5'-thioadenosine phosphorylase / adenosine deaminase: AWM73_00175.
- Xanthine => Xanthosine 5'-phosphate. Xanthosine 5'-phosphate + Diphosphate <=> Xanthine + 5-Phospho-alpha-D-ribose 1-diphosphate (R02142, EC 2.4.2.22, 2.4.2.8). Catalysed by hypoxanthine phosphoribosyltransferase: AWM73_04060, AWM73_07040; xanthine phosphoribosyltransferase: AWM73_06375.
- Carbamoyl phosphate => HCO3- + Ammonia. ATP + Ammonia + HCO3- <=> ADP + Carbamoyl phosphate + H2O (R00150, EC 2.7.2.2). Catalysed by carbamate kinase: AWM73_01225.
- P1,P4-Bis(5'-adenosyl)tetraphosphate => ADP. P1,P4-Bis(5'-adenosyl)tetraphosphate + H2O <=> 2 ADP (R00125, EC 3.6.1.41). Catalysed by bis(5'-nucleosyl)-tetraphosphatase (symmetrical): AWM73_02770.
- ADP => dADP. dADP + Thioredoxin disulfide + H2O <=> Thioredoxin + ADP (R02017, EC 1.17.4.1). Catalysed by ribonucleoside-diphosphate reductase alpha chain: AWM73_05965, AWM73_07440; ribonucleoside-diphosphate reductase beta chain: AWM73_05975.
- 3',5'-Cyclic AMP => AMP. 3',5'-Cyclic AMP + H2O <=> AMP (R00191, EC 3.1.4.53). Catalysed by 3',5'-cyclic-AMP phosphodiesterase: AWM73_06475.
- GMP => IMP. IMP + Ammonia + NADP+ <=> GMP + NADPH + H+ (R01134, EC 1.7.1.7). Catalysed by GMP reductase: AWM73_01705.
- Guanine => GMP. GMP + Diphosphate <=> Guanine + 5-Phospho-alpha-D-ribose 1-diphosphate (R01229, EC 2.4.2.22, 2.4.2.8). Catalysed by hypoxanthine phosphoribosyltransferase: AWM73_04060, AWM73_07040; xanthine phosphoribosyltransferase: AWM73_06375.
- GDP => dGDP. dGDP + Thioredoxin disulfide + H2O <=> GDP + Thioredoxin (R02019, EC 1.17.4.1). Catalysed by ribonucleoside-diphosphate reductase alpha chain: AWM73_05965, AWM73_07440; ribonucleoside-diphosphate reductase beta chain: AWM73_05975.
- dGTP => dGMP. dGTP + H2O <=> dGMP + Diphosphate (R01855, EC 3.6.1.-). Catalysed by XTP/dITP diphosphohydrolase: AWM73_05620.
- dGMP <=> dGDP. ATP + dGMP <=> ADP + dGDP (R02090, EC 2.7.4.8). Catalysed by guanylate kinase: AWM73_02100.
- N6-Succino-2-amino-2'-deoxyadenylate => dZMP. N6-Succino-2-amino-2'-deoxyadenylate <=> dZMP + Fumarate (R12851, EC 4.3.2.2). Catalysed by adenylosuccinate lyase: AWM73_00925, AWM73_05040.
- dZMP => dZDP. dZMP + ATP <=> dZDP + ADP (R12852, EC 2.7.4.8). Catalysed by guanylate kinase: AWM73_02100.
- GTP => Guanosine 3'-diphosphate 5'-triphosphate. ATP + GTP <=> AMP + Guanosine 3'-diphosphate 5'-triphosphate (R00429, EC 2.7.6.5). Catalysed by GTP diphosphokinase / guanosine-3',5'-bis(diphosphate) 3'-diphosphatase: AWM73_04750.
- Guanosine 3'-diphosphate 5'-triphosphate <=> Guanosine 3',5'-bis(diphosphate). Guanosine 3'-diphosphate 5'-triphosphate + H2O <=> Guanosine 3',5'-bis(diphosphate) + Orthophosphate (R03409, EC 3.6.1.11, 3.6.1.40). Catalysed by exopolyphosphatase / guanosine-5'-triphosphate,3'-diphosphate pyrophosphatase: AWM73_06165.
- Guanosine 3',5'-bis(diphosphate) <=> GDP. Guanosine 3',5'-bis(diphosphate) + H2O <=> GDP + Diphosphate (R00336, EC 3.1.7.2). Catalysed by GTP diphosphokinase / guanosine-3',5'-bis(diphosphate) 3'-diphosphatase: AWM73_04750.
- ITP => IMP. ITP + H2O <=> IMP + Diphosphate (R00720, EC 3.6.1.66). Catalysed by XTP/dITP diphosphohydrolase: AWM73_05620.
- ADP-ribose => D-Ribose 5-phosphate. ADP-ribose + H2O <=> AMP + D-Ribose 5-phosphate (R01054, EC 3.6.1.13, 3.6.1.-). Catalysed by ADP-ribose diphosphatase: AWM73_02895.
- alpha-D-Ribose 1-phosphate <=> D-Ribose 5-phosphate (R01057, EC 5.4.2.2). Catalysed by phosphoglucomutase: AWM73_07720.
- XTP => Xanthosine 5'-phosphate. XTP + H2O <=> Xanthosine 5'-phosphate + Diphosphate (R02720, EC 3.6.1.66). Catalysed by XTP/dITP diphosphohydrolase: AWM73_05620.
- dITP => 2'-Deoxyinosine 5'-phosphate. dITP + H2O <=> 2'-Deoxyinosine 5'-phosphate + Diphosphate (R03531, EC 3.6.1.66). Catalysed by XTP/dITP diphosphohydrolase: AWM73_05620.
- 2',3'-Cyclic AMP => 3'-AMP. 2',3'-Cyclic AMP + H2O <=> 3'-AMP (R03537, EC 3.1.4.16). Catalysed by 2',3'-cyclic-nucleotide 2'-phosphodiesterase / 3'-nucleotidase: AWM73_00340.
- 3'-AMP => Adenosine. 3'-AMP + H2O <=> Adenosine + Orthophosphate (R01562, EC 3.1.3.6). Catalysed by 2',3'-cyclic-nucleotide 2'-phosphodiesterase / 3'-nucleotidase: AWM73_00340.
- 2',3'-Cyclic GMP => Guanosine 3'-phosphate. 2',3'-Cyclic GMP + H2O <=> Guanosine 3'-phosphate (R05135, EC 3.1.4.16). Catalysed by 2',3'-cyclic-nucleotide 2'-phosphodiesterase / 3'-nucleotidase: AWM73_00340.
- Guanosine 3'-phosphate => Guanosine. Guanosine 3'-phosphate + H2O <=> Guanosine + Orthophosphate (R02148, EC 3.1.3.6). Catalysed by 2',3'-cyclic-nucleotide 2'-phosphodiesterase / 3'-nucleotidase: AWM73_00340.

Modules complete in this genome
- De novo purine biosynthesis, PRPP + glutamine => IMP (M00048)
- PRPP biosynthesis, ribose-5P => PRPP (M00005)
